Dimethylallyl diphosphate biosynthesis in Nostoc cycadae WK-1

Class: Isoprenoid biosynthesis. Proteins placed by automatic annotation (unreviewed entries).

Sub-pathway: dimethylallyl diphosphate from (2E)-4-hydroxy-3-methylbutenyl diphosphate
Step 1 of 1: 4-hydroxy-3-methylbut-2-enyl diphosphate reductase (EC 1.17.7.4). Genes: ispH (NCWK1_5270, A0A2H6LQJ2)
  dimethylallyl diphosphate + 2 oxidized [2Fe-2S]-[ferredoxin] + H2O = (2E)-4-hydroxy-3-methylbut-2-enyl diphosphate + 2 reduced [2Fe-2S]-[ferredoxin] + 2 H(+) [RHEA:24825]
  isopentenyl diphosphate + 2 oxidized [2Fe-2S]-[ferredoxin] + H2O = (2E)-4-hydroxy-3-methylbut-2-enyl diphosphate + 2 reduced [2Fe-2S]-[ferredoxin] + 2 H(+) [RHEA:24488]
